# Phosphotransferase system (PTS) - Pannonibacter phragmitetus
KEGG pathway pphr02060
Organism: Pannonibacter phragmitetus (Prokaryotes > Bacteria > Alphaproteobacteria > Pannonibacter)
Derived from the reference map by orthology, which does not show that the pathway is active here.
Class: Environmental Information Processing > Membrane transport

[Interactions and regulation (reference wiring, genes placed by orthology)]
APZ00_06185 [ptsI] activates APZ00_05640 [ptsH] by phosphorylation.
APZ00_05640 [ptsH] activates APZ00_05645 [manXa] and the complex of APZ00_06190 [gatB] + APZ00_06200 [gatC] + APZ00_06195 [gatA] by phosphorylation.
APZ00_05645 [manXa] is linked to D-Mannose 6-phosphate (relation type not given).
The complex of APZ00_06190 [gatB] + APZ00_06200 [gatC] + APZ00_06195 [gatA] is linked to Galactitol 1-phosphate (relation type not given).
D-Mannose is linked to APZ00_05645 [manXa] (relation type not given).
Nitrogen is linked to APZ00_04275 [ptsN] (relation type not given).
Galactitol is linked to the complex of APZ00_06190 [gatB] + APZ00_06200 [gatC] + APZ00_06195 [gatA] (relation type not given).

[Genes]
APZ00_06185: hypothetical protein [K08483; EC 2.7.3.9]
APZ00_05640: phosphate ABC transporter permease [K02784]
APZ00_05645: PTS fructose transporter subunit IIA [K02793; EC 2.7.1.191]
APZ00_06195: hypothetical protein [K02773; EC 2.7.1.200]
APZ00_06190: PTS galactitol transporter subunit IIB [K02774; EC 2.7.1.200]
APZ00_06200: DNA mismatch repair protein MutT [K02775]
APZ00_08365: peptidase [K08484; EC 2.7.3.9]
APZ00_04275: transcriptional regulator [K02806; EC 2.7.1.-]
